DTTP biosynthesis in Mycobacterium lepromatosis

Class: Pyrimidine metabolism. Proteins placed by automatic annotation (unreviewed entries).

Member: thymidylate synthase (EC 2.1.1.45). Genes: thyA (MLPM_1519, A0A0F4ER63)
  dUMP + (6R)-5,10-methylene-5,6,7,8-tetrahydrofolate = 7,8-dihydrofolate + dTMP [RHEA:12104]
Member: thymidylate synthase (FAD) (EC 2.1.1.148). Genes: thyX (MLPM_1514, A0A0F4ETY0)
  dUMP + (6R)-5,10-methylene-5,6,7,8-tetrahydrofolate + NADPH + H(+) = dTMP + (6S)-5,6,7,8-tetrahydrofolate + NADP(+) [RHEA:29043]
